One subsystem of 9544 (GEMsforTrophicLevels), a genome-scale metabolic model of Macaca mulatta: 20 reactions and 22 genes.

1. H8 Mannosyltransferase, Endoplasmic Reticulum
   dolichyl-phosphate-D-mannose + gpi heparan sulfate -> dolichyl-phosphate + H+ + Mannosyl-3-(Phosphoethanolaminyl-Mannosyl)-Glucosaminyl-Acylphosphatidylinositol (M4A)  (endoplasmic reticulum)
   Genes: PIGZ
   Evidence: PMID 15208306

2. H8 Mannosyltransferase, Endoplasmic Reticulum
   dolichyl-phosphate-D-mannose + gpi heparan sulfate -> dolichyl-phosphate + H+ + Mannosyl-3-(Phosphoethanolaminyl-Mannosyl)-Glucosaminyl-Acylphosphatidylinositol (M4A))  (endoplasmic reticulum)
   Genes: PIGZ
   Evidence: PMID 15208306

3. M4A Transamidase, Endoplasmic Reticulum, EC 1.4.3.14
   glycophosphatidylinositol-(GPI)-anchored-protein-precursor + Mannosyl-3-(Phosphoethanolaminyl-Mannosyl)-Glucosaminyl-Acylphosphatidylinositol (M4A)) -> gpi_sig + Mannosyl-3-(Phosphoethanolaminyl-Mannosyl)-Glucosaminyl-Acylphosphatidylinositol-Protein (M4A)  (endoplasmic reticulum)
   Genes: GPAA1 and PIGS and PIGK and PIGU
   Evidence: PMID 10727241, 11483512, 12802054, 15208306, 9356492, 9468317

4. M4B Phosphoethanolaminyl Transferase, Endoplasmic Reticulum
   mem2emgacpail heparan sulfate + PE-LD pool -> 1,2-diacylglycerol-LD-PE pool + Mannosyl-3-(Phosphoethanolaminyl-Mannosyl)-Glucosaminyl-Acylphosphatidylinositol (M4A))  (endoplasmic reticulum)
   Genes: PIGF and PIGG
   Evidence: PMID 15208306, 15632136

5. Phosphatidylinositol-3,4-Bisphosphate 4-Phosphatase, EC 3.1.3.66
   H2O + phosphatidylinositol-4,5-bisphosphate <-> 1-phosphatidyl-1D-myo-inositol-5-phosphate + Pi  (nucleus)
   Evidence: PMID 11756679, 7556092, 7567999, 9295334, 9356448

6. Phosphatidylinositol-3,4,5-Trisphosphate 3-Phosphatase, EC 3.1.3.67
   1-phosphatidyl-1D-myo-inositol-5-phosphate + H2O -> PI pool + Pi  (nucleus)
   Evidence: PMID 7556092, 9367831

7. Phosphatidylinositol 3-Kinase, EC 2.7.1.137
   1-phosphatidyl-1D-myo-inositol-5-phosphate + ATP -> ADP + H+ + phosphatidylinositol-3,5-bisphosphate  (nucleus)
   Genes: (PIK3C2B and PIK3C2A) or PIK3C2G
   Evidence: PMID 10358929, 11493657, 9043658, 9211928

8. 1-Phosphatidylinositol 4-Kinase, EC 2.7.1.67
   1-phosphatidyl-1D-myo-inositol-5-phosphate + ATP -> ADP + H+ + phosphatidylinositol-4,5-bisphosphate  (Golgi apparatus)
   Genes: PI4KB or PI4KA
   Evidence: PMID 10358929, 11493657, 7961848, 9211928

9. Phosphatidylinositol 3-Kinase, EC 2.7.1.137
   1-phosphatidyl-1D-myo-inositol-5-phosphate + ATP -> ADP + H+ + phosphatidylinositol-4,5-bisphosphate  (endoplasmic reticulum)
   Genes: PI4KB or PI4KA
   Evidence: PMID 10358929, 11493657, 9043658, 9211928

10. 1-Phosphatidylinositol-4-Phosphate 5-Kinase, EC 2.7.1.68
   ATP + 1-phosphatidyl-1D-myo-inositol-3-phosphate -> ADP + H+ + phosphatidylinositol-3,5-bisphosphate  (Golgi apparatus)
   Genes: PIP5K1A or PIP5K1C or PIP5K1B
   Evidence: PMID 10231032, 10358929, 11493657, 9211928

11. 1-Phosphatidylinositol-4-Phosphate 5-Kinase, EC 2.7.1.68
   ATP + phosphatidylinositol-3,5-bisphosphate -> ADP + H+ + phosphatidylinositol-3,4,5-trisphosphate  (Golgi apparatus)
   Genes: PIP5K1A or PIP5K1C or PIP5K1B
   Evidence: PMID 10231032, 10358929, 11493657, 9211928

12. 1-Phosphatidylinositol-4-Phosphate 5-Kinase, EC 2.7.1.68
   1-phosphatidyl-1D-myo-inositol-3-phosphate + ATP -> ADP + H+ + phosphatidylinositol-3,5-bisphosphate  (nucleus)
   Evidence: PMID 10231032, 10358929, 11493657, 9211928

13. 1-Phosphatidylinositol-4-Phosphate 5-Kinase, EC 2.7.1.68
   1-phosphatidyl-1D-myo-inositol-3-phosphate + ATP -> ADP + H+ + phosphatidylinositol-3,5-bisphosphate  (endoplasmic reticulum)
   Genes: PIP4K2C or PIP4K2B or PIP4K2A
   Evidence: PMID 10231032, 10358929, 11493657, 9211928

14. 1-Phosphatidylinositol-4-Phosphate 5-Kinase, EC 2.7.1.68
   ATP + phosphatidylinositol-3,5-bisphosphate -> ADP + H+ + phosphatidylinositol-3,4,5-trisphosphate  (endoplasmic reticulum)
   Genes: PIP4K2C or PIP4K2B or PIP4K2A
   Evidence: PMID 10231032, 10358929, 11493657, 9211928

15. Phosphatidylinositol-3,4,5-Trisphosphate 3-Phosphatase, EC 3.1.3.67
   H2O + phosphatidylinositol-3,4,5-trisphosphate <-> phosphatidylinositol-3,5-bisphosphate + Pi  (endoplasmic reticulum)
   Genes: ENSMMUG00000063061
   Evidence: PMID 7556092

16. Phospholipase D, EC 3.1.4.4
   H2O + PI pool -> H+ + inositol + phosphatidate-LD-PI pool  (cytosol)
   Genes: PLD2
   Evidence: PMID 3135804

17. Phospholipase D, EC 3.1.4.4
   H2O + PI pool -> H+ + inositol + phosphatidate-LD-PI pool  (Golgi apparatus)
   Genes: PLD1
   Evidence: PMID 3135804

18. Phospholipase D, EC 3.1.4.4
   H2O + PI pool -> H+ + inositol + phosphatidate-LD-PI pool  (endoplasmic reticulum)
   Genes: PLD1
   Evidence: PMID 3135804

19. Phosphatidylinositol-3,4-Bisphosphate 4-Phosphatase, EC 3.1.3.66
   H2O + phosphatidylinositol-4,5-bisphosphate <-> Pi + 1-phosphatidyl-1D-myo-inositol-5-phosphate  (mitochondria)
   Genes: OXSM
   Evidence: PMID 11756679, 7556092, 7567999, 9295334, 9356448

20. 1-Phosphatidylinositol 4-Kinase, EC 2.7.1.67
   ATP + 1-phosphatidyl-1D-myo-inositol-5-phosphate -> ADP + H+ + phosphatidylinositol-4,5-bisphosphate  (mitochondria)
   Genes: PI4KB or PI4KA
   Evidence: PMID 10358929, 11493657, 7961848, 9211928

Genes: PIGZ, GPAA1, PIGS, PIGK, PIGU, PIGF, PIGG, OXSM, PIP5K1A, PIP5K1C, PIP5K1B, PIP4K2C, PIP4K2B, PIP4K2A, PI4KB, PI4KA, PIK3C2B, PIK3C2A, PIK3C2G, ENSMMUG00000063061, PLD2, PLD1

Subsystem: Phosphatidylinositol phosphate metabolism